Protoheme biosynthesis in Gammaproteobacteria bacterium LSUCC0057

Class: Porphyrin-containing compound metabolism. Proteins placed by automatic annotation (unreviewed entries).

Sub-pathway: protoheme from protoporphyrin-IX
Step 1 of 1: protoporphyrin ferrochelatase (EC 4.98.1.1); coproporphyrin ferrochelatase (EC 4.99.1.9). Genes: hemH (E3W66_02510, A0A4Y8UM88)
  heme b + 2 H(+) = protoporphyrin IX + Fe(2+) [RHEA:22584]
  Fe-coproporphyrin III + 2 H(+) = coproporphyrin III + Fe(2+) [RHEA:49572]
